Organism: Zoysia pacifica
Source: PlantRegMap (part 10 of 13)

Genes with the motif in their promoter, continued:
Zpz_sc02075.1.g00040.1.sm.mk, Zpz_sc01821.1.g00060.1.am.mk, Zpz_sc00437.1.g00050.1.sm.mkhc, Zpz_sc02551.1.g00070.1.am.mk, Zpz_sc00485.1.g00150.1.sm.mkhc, Zpz_sc01437.1.g00140.1.sm.mkhc, Zpz_sc00814.1.g00040.1.am.mk, Zpz_sc01403.1.g00020.1.sm.mkhc, Zpz_sc00209.1.g00400.1.sm.mkhc, Zpz_sc00610.1.g00250.1.am.mk, Zpz_sc01488.1.g00170.1.sm.mk, Zpz_sc00135.1.g00100.1.sm.mkhc, Zpz_sc01442.1.g00060.1.am.mk, Zpz_sc00344.1.g00260.1.am.mkhc, Zpz_sc01077.1.g00100.1.sm.mkhc, Zpz_sc00844.1.g00040.1.am.mkhc, Zpz_sc00501.1.g00240.1.sm.mk, Zpz_sc01451.1.g00080.1.sm.mk, Zpz_sc02762.1.g00020.1.am.mk, Zpz_sc02537.1.g00110.1.am.mk, Zpz_sc01044.1.g00110.1.am.mk, Zpz_sc01373.1.g00050.1.sm.mk, Zpz_sc00330.1.g00180.1.sm.mk, Zpz_sc06914.1.g00010.1.am.mkhc, Zpz_sc00465.1.g00040.1.sm.mkhc,
Zpz_sc00030.1.g00750.1.am.mk, Zpz_sc02740.1.g00010.1.am.mk, Zpz_sc00950.1.g00050.1.am.mk, Zpz_sc02425.1.g00050.1.sm.mkhc, Zpz_sc03300.1.g00020.1.sm.mkhc, Zpz_sc03958.1.g00040.1.sm.mk, Zpz_sc01362.1.g00070.1.am.mk, Zpz_sc00617.1.g00050.1.am.mk, Zpz_sc02530.1.g00040.1.sm.mk, Zpz_sc02105.1.g00060.1.sm.mk, Zpz_sc01030.1.g00040.1.es.mkhc, Zpz_sc01630.1.g00020.1.am.mk, Zpz_sc00026.1.g00380.1.am.mkhc, Zpz_sc02009.1.g00030.1.am.mk, Zpz_sc00025.1.g00220.1.am.mk, Zpz_sc04393.1.g00050.1.sm.mkhc, Zpz_sc01431.1.g00040.1.sm.mkhc, Zpz_sc05999.1.g00010.1.sm.mkhc, Zpz_sc00264.1.g00060.1.am.mk, Zpz_sc01511.1.g00040.1.sm.mk, Zpz_sc00081.1.g00060.1.am.mk, Zpz_sc04832.1.g00010.1.sm.mkhc, Zpz_sc03047.1.g00080.1.sm.mk, Zpz_sc02009.1.g00020.1.sm.mkhc, Zpz_sc01375.1.g00060.1.sm.mkhc,
Zpz_sc00002.1.g00590.1.sm.mk, Zpz_sc00194.1.g00220.1.am.mk, Zpz_sc00558.1.g00090.1.am.mk, Zpz_sc03356.1.g00040.1.am.mk, Zpz_sc00532.1.g00270.1.sm.mk, Zpz_sc00048.1.g00290.1.sm.mkhc, Zpz_sc01820.1.g00030.1.am.mk, Zpz_sc01190.1.g00030.1.am.mk, Zpz_sc00706.1.g00040.1.sm.mkhc, Zpz_sc01204.1.g00070.1.am.mk, Zpz_sc05580.1.g00030.1.am.mk, Zpz_sc03146.1.g00010.1.am.mk, Zpz_sc00440.1.g00100.1.am.mk, Zpz_sc04992.1.g00030.1.am.mk, Zpz_sc03898.1.g00010.1.am.mk, Zpz_sc00780.1.g00260.1.am.mk, Zpz_sc03824.1.g00020.1.am.mk, Zpz_sc03343.1.g00020.1.am.mk, Zpz_sc00314.1.g00370.1.am.mk, Zpz_sc05186.1.g00010.1.am.mk, Zpz_sc01186.1.g00140.1.sm.mk, Zpz_sc05609.1.g00010.1.am.mkhc, Zpz_sc04056.1.g00040.1.am.mk, Zpz_sc01987.1.g00110.1.sm.mk, Zpz_sc00007.1.g01610.1.am.mk,
Zpz_sc00614.1.g00330.1.am.mk, Zpz_sc00387.1.g00220.1.am.mk, Zpz_sc01879.1.g00070.1.sm.mk, Zpz_sc01108.1.g00080.1.sm.mk, Zpz_sc01690.1.g00040.1.am.mk, Zpz_sc03360.1.g00040.1.sm.mkhc, Zpz_sc00180.1.g00160.1.sm.mkhc, Zpz_sc00122.1.g00190.1.am.mk, Zpz_sc00888.1.g00240.1.sm.mk, Zpz_sc01418.1.g00040.1.sm.mkhc, Zpz_sc03273.1.g00040.1.am.mk, Zpz_sc00609.1.g00160.1.sm.mk, Zpz_sc04509.1.g00030.1.am.mk, Zpz_sc00050.1.g00980.1.am.mk, Zpz_sc00353.1.g00170.1.am.mk, Zpz_sc00359.1.g00020.1.am.mk, Zpz_sc01601.1.g00030.1.sm.mk, Zpz_sc00118.1.g00100.1.sm.mk, Zpz_sc00121.1.g00190.1.sm.mkhc, Zpz_sc00033.1.g00960.1.sm.mk, Zpz_sc00444.1.g00300.1.am.mkhc, Zpz_sc01109.1.g00020.1.am.mk, Zpz_sc01247.1.g00090.1.am.mk, Zpz_sc01952.1.g00130.1.am.mk, Zpz_sc02524.1.g00120.1.sm.mkhc,
Zpz_sc00086.1.g00400.1.sm.mk, Zpz_sc01793.1.g00050.1.am.mk, Zpz_sc01348.1.g00040.1.sm.mkhc, Zpz_sc00373.1.g00090.1.am.mk, Zpz_sc00818.1.g00020.1.sm.mk, Zpz_sc02557.1.g00110.1.sm.mkhc, Zpz_sc01446.1.g00060.1.am.mk, Zpz_sc00149.1.g00660.1.sm.mkhc, Zpz_sc02581.1.g00010.1.am.mk, Zpz_sc01391.1.g00070.1.am.mk, Zpz_sc01218.1.g00300.1.am.mk, Zpz_sc00314.1.g00130.1.am.mk, Zpz_sc03662.1.g00020.1.sm.mk, Zpz_sc01128.1.g00090.1.sm.mkhc, Zpz_sc00284.1.g00250.1.sm.mkhc, Zpz_sc00462.1.g00070.1.am.mkhc, Zpz_sc00086.1.g00260.1.am.mk, Zpz_sc01048.1.g00080.1.am.mk, Zpz_sc00245.1.g00070.1.sm.mkhc, Zpz_sc00996.1.g00170.1.am.mk, Zpz_sc00350.1.g00090.1.sm.mkhc, Zpz_sc00194.1.g00330.1.am.mk, Zpz_sc00230.1.g00160.1.am.mk, Zpz_sc00110.1.g00550.1.sm.mkhc, Zpz_sc00554.1.g00010.1.am.mkhc,
Zpz_sc01143.1.g00130.1.sm.mkhc, Zpz_sc03914.1.g00020.1.am.mk, Zpz_sc02583.1.g00070.1.am.mkhc, Zpz_sc00252.1.g00050.1.sm.mkhc, Zpz_sc00096.1.g00370.1.am.mkhc, Zpz_sc00016.1.g01090.1.sm.mk, Zpz_sc04264.1.g00020.1.sm.mkhc, Zpz_sc00567.1.g00070.1.am.mk, Zpz_sc00760.1.g00190.1.es.mkhc, Zpz_sc00308.1.g00110.1.am.mk, Zpz_sc00527.1.g00260.1.am.mkhc, Zpz_sc01151.1.g00050.1.sm.mk, Zpz_sc02621.1.g00030.1.am.mk, Zpz_sc00435.1.g00010.1.am.mk, Zpz_sc01433.1.g00020.1.am.mkhc, Zpz_sc00146.1.g00530.1.sm.mkhc, Zpz_sc01298.1.g00020.1.am.mk, Zpz_sc04620.1.g00020.1.am.mk, Zpz_sc00057.1.g00220.1.sm.mkhc, Zpz_sc00155.1.g00580.1.am.mkhc, Zpz_sc02299.1.g00060.1.am.mk, Zpz_sc00738.1.g00060.1.sm.mkhc, Zpz_sc06315.1.g00010.1.am.mk, Zpz_sc04511.1.g00060.1.am.mk, Zpz_sc01293.1.g00030.1.sm.mk,
Zpz_sc01069.1.g00130.1.am.mk, Zpz_sc00288.1.g00220.1.sm.mkhc, Zpz_sc02895.1.g00050.1.sm.mk, Zpz_sc02648.1.g00040.1.sm.mkhc, Zpz_sc00137.1.g00240.1.am.mk, Zpz_sc00088.1.g00720.1.es.mkhc, Zpz_sc00262.1.g00080.1.am.mk, Zpz_sc02051.1.g00080.1.sm.mkhc, Zpz_sc00816.1.g00090.1.sm.mkhc, Zpz_sc02492.1.g00010.1.sm.mk, Zpz_sc02938.1.g00020.1.am.mk, Zpz_sc00572.1.g00110.1.sm.mkhc, Zpz_sc01470.1.g00050.1.sm.mk, Zpz_sc01687.1.g00100.1.sm.mkhc, Zpz_sc00416.1.g00150.1.am.mk, Zpz_sc00568.1.g00140.1.sm.mk, Zpz_sc04151.1.g00010.1.am.mk, Zpz_sc02979.1.g00030.1.am.mk, Zpz_sc00838.1.g00130.1.am.mk, Zpz_sc00185.1.g00100.1.sm.mkhc, Zpz_sc03245.1.g00020.1.sm.mk, Zpz_sc01251.1.g00120.1.am.mkhc, Zpz_sc00206.1.g00200.1.am.mk, Zpz_sc00255.1.g00140.1.am.mk, Zpz_sc01420.1.g00140.1.sm.mk,
Zpz_sc00090.1.g00260.1.am.mk, Zpz_sc00937.1.g00080.1.am.mk, Zpz_sc02870.1.g00060.1.sm.mk, Zpz_sc00253.1.g00090.1.am.mk, Zpz_sc00850.1.g00110.1.sm.mk, Zpz_sc00279.1.g00350.1.am.mk, Zpz_sc00001.1.g01870.1.am.mk, Zpz_sc00352.1.g00160.1.sm.mk, Zpz_sc03216.1.g00030.1.am.mk, Zpz_sc00026.1.g00660.1.sm.mkhc, Zpz_sc01620.1.g00030.1.am.mk, Zpz_sc00930.1.g00240.1.am.mk, Zpz_sc02318.1.g00020.1.am.mk, Zpz_sc02512.1.g00060.1.sm.mkhc, Zpz_sc05958.1.g00010.1.sm.mkhc, Zpz_sc00598.1.g00050.1.sm.mk, Zpz_sc00397.1.g00190.1.sm.mk, Zpz_sc01676.1.g00020.1.sm.mk, Zpz_sc00242.1.g00200.1.sm.mkhc, Zpz_sc00224.1.g00050.1.am.mk, Zpz_sc02682.1.g00010.1.sm.mk, Zpz_sc03637.1.g00010.1.am.mk, Zpz_sc01742.1.g00150.1.am.mkhc, Zpz_sc01056.1.g00190.1.sm.mk, Zpz_sc00141.1.g00230.1.am.mk,
Zpz_sc00712.1.g00240.1.sm.mk, Zpz_sc02231.1.g00060.1.am.mk, Zpz_sc00458.1.g00020.1.sm.mk, Zpz_sc07356.1.g00010.1.sm.mk, Zpz_sc04204.1.g00030.1.am.mk, Zpz_sc00236.1.g00440.1.am.mk, Zpz_sc00712.1.g00190.1.am.mk, Zpz_sc01077.1.g00010.1.sm.mkhc, Zpz_sc00555.1.g00090.1.sm.mkhc, Zpz_sc01900.1.g00230.1.am.mk, Zpz_sc02951.1.g00090.1.sm.mk, Zpz_sc01020.1.g00140.1.sm.mkhc, Zpz_sc00303.1.g00030.1.sm.mk, Zpz_sc00740.1.g00330.1.am.mk, Zpz_sc02072.1.g00090.1.sm.mkhc, Zpz_sc00454.1.g00090.1.am.mkhc, Zpz_sc00146.1.g00010.1.am.mk, Zpz_sc00501.1.g00230.1.am.mk, Zpz_sc01537.1.g00010.1.sm.mkhc, Zpz_sc00522.1.g00270.1.sm.mk, Zpz_sc01245.1.g00190.1.am.mk, Zpz_sc05071.1.g00020.1.am.mkhc, Zpz_sc00005.1.g00300.1.am.mk, Zpz_sc01171.1.g00140.1.am.mk, Zpz_sc00088.1.g00230.1.sm.mkhc,
Zpz_sc04059.1.g00080.1.am.mk, Zpz_sc02112.1.g00130.1.sm.mk, Zpz_sc04260.1.g00010.1.sm.mk, Zpz_sc01965.1.g00030.1.sm.mkhc, Zpz_sc01684.1.g00040.1.am.mk, Zpz_sc01020.1.g00170.1.am.mkhc, Zpz_sc04705.1.g00010.1.am.mk, Zpz_sc01350.1.g00230.1.sm.mk, Zpz_sc01252.1.g00040.1.sm.mk, Zpz_sc07558.1.g00010.1.am.mk, Zpz_sc00522.1.g00060.1.am.mk, Zpz_sc01397.1.g00220.1.sm.mkhc, Zpz_sc02428.1.g00070.1.es.mkhc, Zpz_sc01623.1.g00100.1.sm.mkhc, Zpz_sc00168.1.g00260.1.sm.mk, Zpz_sc02517.1.g00020.1.am.mk, Zpz_sc04528.1.g00020.1.sm.mk, Zpz_sc00314.1.g00330.1.am.mk, Zpz_sc00283.1.g00100.1.am.mk, Zpz_sc00406.1.g00350.1.sm.mkhc, Zpz_sc00592.1.g00290.1.am.mk, Zpz_sc00772.1.g00270.1.am.mkhc, Zpz_sc00691.1.g00180.1.am.mkhc, Zpz_sc00635.1.g00040.1.sm.mk, Zpz_sc01175.1.g00120.1.sm.mk,
Zpz_sc00400.1.g00100.1.am.mk, Zpz_sc00017.1.g01220.1.am.mk, Zpz_sc03340.1.g00030.1.sm.mkhc, Zpz_sc02382.1.g00060.1.sm.mk, Zpz_sc00003.1.g01920.1.sm.mk, Zpz_sc00814.1.g00120.1.sm.mk, Zpz_sc02438.1.g00040.1.sm.mk, Zpz_sc01372.1.g00190.1.am.mk, Zpz_sc02771.1.g00070.1.am.mk, Zpz_sc00030.1.g00900.1.am.mk, Zpz_sc01886.1.g00010.1.am.mk, Zpz_sc03810.1.g00020.1.sm.mkhc, Zpz_sc00876.1.g00150.1.am.mkhc, Zpz_sc01521.1.g00030.1.am.mk, Zpz_sc00861.1.g00210.1.sm.mkhc, Zpz_sc00215.1.g00080.1.am.mk, Zpz_sc01215.1.g00050.1.sm.mk, Zpz_sc07532.1.g00010.1.am.mk, Zpz_sc02415.1.g00010.1.sm.mkhc, Zpz_sc00682.1.g00100.1.sm.mk, Zpz_sc00438.1.g00050.1.am.mk, Zpz_sc00180.1.g00180.1.sm.mk, Zpz_sc02082.1.g00100.1.sm.mkhc, Zpz_sc02555.1.g00080.1.am.mk, Zpz_sc08614.1.g00010.1.am.mk,
Zpz_sc04090.1.g00030.1.am.mk, Zpz_sc02283.1.g00010.1.am.mk, Zpz_sc02157.1.g00100.1.am.mkhc, Zpz_sc02084.1.g00070.1.am.mkhc, Zpz_sc01591.1.g00060.1.am.mk, Zpz_sc02103.1.g00030.1.sm.mkhc, Zpz_sc02420.1.g00010.1.am.mk, Zpz_sc01203.1.g00070.1.am.mk, Zpz_sc01008.1.g00010.1.am.mk, Zpz_sc02567.1.g00070.1.sm.mkhc, Zpz_sc01030.1.g00020.1.sm.mk, Zpz_sc00948.1.g00220.1.sm.mkhc, Zpz_sc06556.1.g00020.1.sm.mk, Zpz_sc01112.1.g00220.1.sm.mk, Zpz_sc00697.1.g00030.1.am.mk, Zpz_sc01501.1.g00010.1.am.mkhc, Zpz_sc00020.1.g00720.1.sm.mkhc, Zpz_sc00034.1.g00740.1.am.mk, Zpz_sc00540.1.g00090.1.sm.mkhc, Zpz_sc02201.1.g00070.1.am.mkhc, Zpz_sc00207.1.g00090.1.am.mk, Zpz_sc01279.1.g00020.1.am.mk, Zpz_sc01144.1.g00070.1.es.mkhc, Zpz_sc04945.1.g00020.1.am.mk, Zpz_sc00670.1.g00150.1.am.mk,
Zpz_sc00014.1.g00110.1.am.mk, Zpz_sc01784.1.g00060.1.sm.mk, Zpz_sc00192.1.g00440.1.sm.mkhc, Zpz_sc00834.1.g00170.1.am.mkhc, Zpz_sc01862.1.g00170.1.am.mkhc, Zpz_sc00103.1.g00540.1.am.mkhc, Zpz_sc00559.1.g00040.1.am.mk, Zpz_sc06445.1.g00010.1.am.mk, Zpz_sc00399.1.g00240.1.sm.mkhc, Zpz_sc00272.1.g00020.1.am.mk, Zpz_sc02160.1.g00060.1.sm.mkhc, Zpz_sc00017.1.g01120.1.am.mkhc, Zpz_sc00348.1.g00080.1.am.mk, Zpz_sc00979.1.g00140.1.am.mk, Zpz_sc00697.1.g00310.1.am.mk, Zpz_sc01382.1.g00130.1.es.mkhc, Zpz_sc02321.1.g00040.1.am.mk, Zpz_sc00698.1.g00050.1.am.mk, Zpz_sc00368.1.g00310.1.am.mk, Zpz_sc02279.1.g00070.1.sm.mkhc, Zpz_sc00004.1.g00600.1.sm.mkhc, Zpz_sc00927.1.g00140.1.am.mk, Zpz_sc01543.1.g00080.1.sm.mkhc, Zpz_sc00930.1.g00120.1.sm.mkhc, Zpz_sc00393.1.g00200.1.sm.mk,
Zpz_sc00440.1.g00040.1.sm.mk, Zpz_sc00947.1.g00130.1.am.mk, Zpz_sc00565.1.g00060.1.am.mk, Zpz_sc05386.1.g00010.1.sm.mk, Zpz_sc00279.1.g00190.1.sm.mkhc, Zpz_sc03132.1.g00050.1.sm.mk, Zpz_sc00123.1.g00020.1.am.mk, Zpz_sc00004.1.g00590.1.am.mk, Zpz_sc01633.1.g00020.1.am.mk, Zpz_sc00748.1.g00080.1.am.mk, Zpz_sc03544.1.g00020.1.am.mk, Zpz_sc01524.1.g00020.1.sm.mkhc, Zpz_sc02886.1.g00030.1.am.mk, Zpz_sc00509.1.g00120.1.am.mk, Zpz_sc00096.1.g00180.1.sm.mk, Zpz_sc01747.1.g00040.1.sm.mkhc, Zpz_sc00366.1.g00120.1.am.mkhc, Zpz_sc00859.1.g00020.1.am.mk, Zpz_sc01604.1.g00050.1.am.mk, Zpz_sc04952.1.g00020.1.am.mk, Zpz_sc01763.1.g00010.1.am.mk, Zpz_sc02431.1.g00140.1.sm.mk, Zpz_sc02151.1.g00010.1.sm.mkhc, Zpz_sc00104.1.g00310.1.sm.mkhc, Zpz_sc00036.1.g00730.1.am.mk,
Zpz_sc02157.1.g00040.1.sm.mkhc, Zpz_sc01980.1.g00070.1.am.mk, Zpz_sc01172.1.g00050.1.am.mk, Zpz_sc00050.1.g00940.1.am.mk, Zpz_sc05672.1.g00030.1.am.mk, Zpz_sc01891.1.g00080.1.am.mk, Zpz_sc00999.1.g00270.1.sm.mkhc, Zpz_sc01113.1.g00170.1.sm.mkhc, Zpz_sc00086.1.g00340.1.am.mk, Zpz_sc00418.1.g00200.1.am.mkhc, Zpz_sc00232.1.g00100.1.am.mk, Zpz_sc03892.1.g00040.1.am.mk, Zpz_sc03993.1.g00060.1.am.mkhc, Zpz_sc01901.1.g00180.1.am.mk, Zpz_sc00097.1.g00490.1.sm.mkhc, Zpz_sc02338.1.g00010.1.sm.mk, Zpz_sc00001.1.g02950.1.am.mk, Zpz_sc01664.1.g00060.1.es.mkhc, Zpz_sc00900.1.g00230.1.am.mk, Zpz_sc00371.1.g00250.1.am.mk, Zpz_sc00259.1.g00460.1.am.mk, Zpz_sc01888.1.g00010.1.am.mk, Zpz_sc00008.1.g01000.1.am.mk, Zpz_sc03096.1.g00010.1.am.mk, Zpz_sc00371.1.g00150.1.sm.mkhc,
Zpz_sc01463.1.g00140.1.am.mk, Zpz_sc01306.1.g00080.1.sm.mkhc, Zpz_sc00893.1.g00130.1.sm.mkhc, Zpz_sc00200.1.g00390.1.am.mkhc, Zpz_sc00904.1.g00060.1.am.mk, Zpz_sc01179.1.g00170.1.sm.mk, Zpz_sc00536.1.g00290.1.sm.mk, Zpz_sc00744.1.g00050.1.sm.mkhc, Zpz_sc02371.1.g00070.1.sm.mk, Zpz_sc00105.1.g00090.1.sm.mkhc, Zpz_sc02461.1.g00060.1.sm.mkhc, Zpz_sc03705.1.g00020.1.sm.mkhc, Zpz_sc00738.1.g00040.1.sm.mkhc, Zpz_sc03696.1.g00030.1.sm.mk, Zpz_sc00332.1.g00050.1.am.mk, Zpz_sc00259.1.g00390.1.sm.mkhc, Zpz_sc00448.1.g00220.1.sm.mk, Zpz_sc00166.1.g00380.1.am.mk, Zpz_sc03711.1.g00040.1.am.mk, Zpz_sc02269.1.g00070.1.am.mk, Zpz_sc00435.1.g00230.1.am.mkhc, Zpz_sc00700.1.g00010.1.sm.mkhc, Zpz_sc03008.1.g00040.1.sm.mk, Zpz_sc00084.1.g00180.1.am.mkhc, Zpz_sc00432.1.g00030.1.am.mk,
Zpz_sc00551.1.g00080.1.sm.mkhc, Zpz_sc00498.1.g00090.1.am.mk, Zpz_sc00048.1.g00070.1.sm.mkhc, Zpz_sc02957.1.g00010.1.am.mk, Zpz_sc00511.1.g00060.1.am.mk, Zpz_sc00115.1.g00030.1.sm.mkhc, Zpz_sc00640.1.g00060.1.am.mk, Zpz_sc00332.1.g00070.1.am.mk, Zpz_sc04790.1.g00010.1.sm.mkhc, Zpz_sc03238.1.g00030.1.sm.mk, Zpz_sc03466.1.g00010.1.sm.mk, Zpz_sc03225.1.g00020.1.am.mk, Zpz_sc00851.1.g00180.1.sm.mkhc, Zpz_sc00787.1.g00070.1.am.mkhc, Zpz_sc00782.1.g00170.1.am.mk, Zpz_sc03465.1.g00040.1.am.mk, Zpz_sc00196.1.g00380.1.sm.mkhc, Zpz_sc01123.1.g00010.1.am.mk, Zpz_sc05164.1.g00010.1.am.mk, Zpz_sc00513.1.g00010.1.am.mk, Zpz_sc00169.1.g00400.1.am.mk, Zpz_sc00004.1.g01190.1.sm.mkhc, Zpz_sc00301.1.g00010.1.am.mk, Zpz_sc00556.1.g00280.1.am.mk, Zpz_sc00275.1.g00260.1.sm.mkhc,
Zpz_sc06612.1.g00010.1.am.mk, Zpz_sc04295.1.g00060.1.am.mkhc, Zpz_sc01172.1.g00090.1.sm.mkhc, Zpz_sc01281.1.g00170.1.sm.mk, Zpz_sc00899.1.g00200.1.sm.mkhc, Zpz_sc00604.1.g00170.1.am.mk, Zpz_sc01283.1.g00120.1.am.mkhc, Zpz_sc01444.1.g00030.1.sm.mkhc, Zpz_sc00853.1.g00140.1.sm.mk, Zpz_sc01642.1.g00140.1.sm.mk, Zpz_sc00114.1.g00210.1.am.mkhc, Zpz_sc01177.1.g00050.1.am.mk, Zpz_sc01435.1.g00070.1.sm.mk, Zpz_sc01932.1.g00100.1.sm.mkhc, Zpz_sc02033.1.g00010.1.am.mk, Zpz_sc00260.1.g00040.1.sm.mk, Zpz_sc00713.1.g00150.1.am.mk, Zpz_sc00778.1.g00180.1.am.mk, Zpz_sc00016.1.g00110.1.am.mk, Zpz_sc00623.1.g00140.1.sm.mkhc, Zpz_sc00915.1.g00030.1.am.mk, Zpz_sc00095.1.g00530.1.sm.mkhc, Zpz_sc04117.1.g00010.1.am.mk, Zpz_sc03522.1.g00030.1.sm.mk, Zpz_sc00282.1.g00470.1.sm.mkhc,
Zpz_sc00300.1.g00060.1.sm.mkhc, Zpz_sc03801.1.g00030.1.am.mk, Zpz_sc00483.1.g00140.1.sm.mk, Zpz_sc02502.1.g00030.1.am.mk, Zpz_sc03594.1.g00060.1.am.mk, Zpz_sc02279.1.g00080.1.am.mk, Zpz_sc01936.1.g00010.1.am.mk, Zpz_sc00117.1.g00310.1.am.mk, Zpz_sc01060.1.g00070.1.am.mk, Zpz_sc00140.1.g00500.1.am.mk, Zpz_sc01677.1.g00040.1.sm.mk, Zpz_sc00466.1.g00140.1.sm.mkhc, Zpz_sc00529.1.g00130.1.sm.mkhc, Zpz_sc00128.1.g00130.1.am.mkhc, Zpz_sc00210.1.g00220.1.sm.mkhc, Zpz_sc02928.1.g00060.1.sm.mk, Zpz_sc00980.1.g00070.1.am.mk, Zpz_sc00951.1.g00230.1.am.mk, Zpz_sc01495.1.g00020.1.am.mk, Zpz_sc05555.1.g00010.1.am.mk, Zpz_sc04304.1.g00010.1.am.mk, Zpz_sc00001.1.g03170.1.am.mk, Zpz_sc02717.1.g00020.1.sm.mkhc, Zpz_sc01382.1.g00090.1.sm.mkhc, Zpz_sc01058.1.g00160.1.am.mk,
Zpz_sc00115.1.g00060.1.am.mkhc, Zpz_sc00810.1.g00010.1.sm.mkhc, Zpz_sc03747.1.g00020.1.am.mk, Zpz_sc01736.1.g00090.1.am.mk, Zpz_sc01933.1.g00060.1.am.mkhc, Zpz_sc00243.1.g00540.1.am.mk, Zpz_sc00472.1.g00240.1.sm.mkhc, Zpz_sc01412.1.g00020.1.sm.mk, Zpz_sc00707.1.g00030.1.am.mk, Zpz_sc00069.1.g00030.1.am.mk, Zpz_sc00134.1.g00110.1.am.mkhc, Zpz_sc00281.1.g00470.1.am.mk, Zpz_sc02663.1.g00020.1.am.mk, Zpz_sc00845.1.g00190.1.sm.mkhc, Zpz_sc00172.1.g00320.1.sm.mkhc, Zpz_sc00200.1.g00500.1.am.mk, Zpz_sc00633.1.g00200.1.am.mk, Zpz_sc01665.1.g00060.1.am.mkhc, Zpz_sc00477.1.g00140.1.am.mk, Zpz_sc00883.1.g00220.1.sm.mkhc, Zpz_sc02610.1.g00020.1.am.mk, Zpz_sc01032.1.g00220.1.am.mk, Zpz_sc03395.1.g00010.1.am.mk, Zpz_sc00425.1.g00340.1.sm.mkhc, Zpz_sc02306.1.g00020.1.am.mk,
Zpz_sc00501.1.g00220.1.am.mk, Zpz_sc02932.1.g00010.1.sm.mk, Zpz_sc01987.1.g00030.1.sm.mk, Zpz_sc00238.1.g00070.1.sm.mk, Zpz_sc00177.1.g00020.1.sm.mkhc, Zpz_sc04347.1.g00030.1.am.mk, Zpz_sc02442.1.g00130.1.am.mk, Zpz_sc02556.1.g00100.1.am.mk, Zpz_sc00166.1.g00410.1.am.mk, Zpz_sc00136.1.g00140.1.sm.mkhc, Zpz_sc03698.1.g00010.1.sm.mkhc, Zpz_sc02209.1.g00090.1.sm.mkhc, Zpz_sc01742.1.g00090.1.am.mk, Zpz_sc01306.1.g00030.1.am.mk, Zpz_sc00113.1.g00380.1.sm.mkhc, Zpz_sc04954.1.g00030.1.sm.mk, Zpz_sc04569.1.g00030.1.am.mk, Zpz_sc00102.1.g00150.1.sm.mk, Zpz_sc00039.1.g00210.1.sm.mk, Zpz_sc00113.1.g00170.1.am.mk, Zpz_sc00446.1.g00030.1.am.mk, Zpz_sc00154.1.g00260.1.es.mkhc, Zpz_sc02281.1.g00080.1.sm.mk, Zpz_sc03380.1.g00070.1.sm.mk, Zpz_sc00361.1.g00280.1.am.mk,
Zpz_sc00008.1.g00190.1.am.mk, Zpz_sc00659.1.g00360.1.sm.mk, Zpz_sc00018.1.g00830.1.am.mk, Zpz_sc00418.1.g00410.1.sm.mkhc, Zpz_sc02715.1.g00030.1.sm.mkhc, Zpz_sc03405.1.g00040.1.am.mk, Zpz_sc06279.1.g00010.1.am.mk, Zpz_sc01760.1.g00050.1.am.mk, Zpz_sc05216.1.g00030.1.am.mkhc, Zpz_sc01215.1.g00090.1.am.mk, Zpz_sc01338.1.g00110.1.am.mk, Zpz_sc00075.1.g00100.1.sm.mk, Zpz_sc00062.1.g00050.1.am.mk, Zpz_sc00196.1.g00300.1.am.mk, Zpz_sc01999.1.g00060.1.am.mk, Zpz_sc00419.1.g00280.1.am.mk, Zpz_sc00907.1.g00320.1.sm.mkhc, Zpz_sc01308.1.g00080.1.am.mkhc, Zpz_sc01474.1.g00070.1.am.mk, Zpz_sc00007.1.g01050.1.am.mk, Zpz_sc00657.1.g00370.1.sm.mkhc, Zpz_sc00187.1.g00220.1.sm.mkhc, Zpz_sc02394.1.g00060.1.am.mk, Zpz_sc00016.1.g01220.1.am.mk, Zpz_sc04525.1.g00010.1.sm.mk,
Zpz_sc03238.1.g00050.1.am.mk, Zpz_sc00644.1.g00240.1.sm.mkhc, Zpz_sc02924.1.g00070.1.sm.mkhc, Zpz_sc01327.1.g00110.1.sm.mkhc, Zpz_sc00697.1.g00350.1.am.mk, Zpz_sc01384.1.g00070.1.sm.mk, Zpz_sc00527.1.g00300.1.sm.mk, Zpz_sc01072.1.g00260.1.sm.mkhc, Zpz_sc04310.1.g00020.1.sm.mk, Zpz_sc03431.1.g00040.1.sm.mkhc, Zpz_sc03659.1.g00060.1.sm.mkhc, Zpz_sc00351.1.g00300.1.am.mk, Zpz_sc00324.1.g00110.1.sm.mkhc, Zpz_sc00406.1.g00040.1.sm.mk, Zpz_sc00530.1.g00070.1.am.mk, Zpz_sc00344.1.g00110.1.sm.mkhc, Zpz_sc03163.1.g00010.1.am.mk, Zpz_sc00023.1.g00400.1.am.mk, Zpz_sc01707.1.g00180.1.sm.mk, Zpz_sc03736.1.g00040.1.es.mkhc, Zpz_sc02181.1.g00100.1.sm.mkhc, Zpz_sc00955.1.g00170.1.sm.mk, Zpz_sc02443.1.g00050.1.sm.mkhc, Zpz_sc07517.1.g00010.1.am.mk, Zpz_sc01253.1.g00080.1.am.mk,
Zpz_sc00066.1.g00100.1.am.mk, Zpz_sc03715.1.g00020.1.am.mkhc, Zpz_sc04501.1.g00040.1.am.mk, Zpz_sc02026.1.g00080.1.am.mk, Zpz_sc00296.1.g00190.1.am.mk, Zpz_sc01743.1.g00040.1.am.mk, Zpz_sc00966.1.g00270.1.am.mk, Zpz_sc00587.1.g00080.1.am.mk, Zpz_sc00395.1.g00380.1.am.mkhc, Zpz_sc00659.1.g00190.1.sm.mkhc, Zpz_sc05751.1.g00010.1.am.mk, Zpz_sc02982.1.g00020.1.sm.mkhc, Zpz_sc00339.1.g00140.1.sm.mkhc, Zpz_sc00083.1.g00020.1.sm.mk, Zpz_sc00160.1.g00130.1.sm.mkhc, Zpz_sc00015.1.g00400.1.am.mk, Zpz_sc03338.1.g00020.1.am.mk, Zpz_sc00516.1.g00060.1.am.mk, Zpz_sc00042.1.g00400.1.sm.mkhc, Zpz_sc00054.1.g00210.1.am.mk, Zpz_sc00018.1.g00480.1.am.mk, Zpz_sc01186.1.g00010.1.am.mk, Zpz_sc01272.1.g00050.1.am.mk, Zpz_sc00275.1.g00470.1.sm.mk, Zpz_sc02013.1.g00020.1.sm.mkhc,
Zpz_sc02249.1.g00050.1.am.mk, Zpz_sc00188.1.g00010.1.sm.mk, Zpz_sc00167.1.g00020.1.sm.mk, Zpz_sc00822.1.g00070.1.am.mk, Zpz_sc02032.1.g00100.1.sm.mk, Zpz_sc00055.1.g00590.1.sm.mk, Zpz_sc01995.1.g00070.1.am.mk, Zpz_sc00269.1.g00360.1.am.mk, Zpz_sc00017.1.g00970.1.sm.mk, Zpz_sc00097.1.g00280.1.sm.mk, Zpz_sc01089.1.g00160.1.es.mkhc, Zpz_sc00430.1.g00100.1.am.mk, Zpz_sc05107.1.g00020.1.am.mk, Zpz_sc02002.1.g00010.1.am.mk, Zpz_sc00646.1.g00030.1.sm.mk, Zpz_sc01501.1.g00090.1.sm.mkhc, Zpz_sc00265.1.g00150.1.am.mk, Zpz_sc01845.1.g00010.1.am.mk, Zpz_sc00282.1.g00410.1.am.mk, Zpz_sc01506.1.g00120.1.sm.mkhc, Zpz_sc01445.1.g00010.1.sm.mk, Zpz_sc03438.1.g00020.1.sm.mk, Zpz_sc00072.1.g00370.1.am.mk, Zpz_sc02676.1.g00100.1.sm.mk, Zpz_sc00069.1.g00210.1.am.mk,
Zpz_sc00484.1.g00120.1.am.mk, Zpz_sc01503.1.g00030.1.am.mk, Zpz_sc00661.1.g00040.1.am.mk, Zpz_sc05907.1.g00010.1.am.mk, Zpz_sc02470.1.g00010.1.am.mk, Zpz_sc00631.1.g00280.1.am.mk, Zpz_sc06915.1.g00010.1.am.mk, Zpz_sc01051.1.g00210.1.sm.mk, Zpz_sc04450.1.g00020.1.am.mkhc, Zpz_sc06232.1.g00010.1.am.mk, Zpz_sc01763.1.g00060.1.es.mkhc, Zpz_sc00259.1.g00530.1.sm.mkhc, Zpz_sc00315.1.g00380.1.sm.mkhc, Zpz_sc00306.1.g00050.1.sm.mk, Zpz_sc00372.1.g00300.1.am.mk, Zpz_sc00091.1.g00350.1.am.mk, Zpz_sc02718.1.g00020.1.am.mkhc, Zpz_sc01022.1.g00100.1.am.mk, Zpz_sc01541.1.g00060.1.am.mk, Zpz_sc00148.1.g00230.1.am.mkhc, Zpz_sc00704.1.g00020.1.am.mk, Zpz_sc00636.1.g00380.1.sm.mk, Zpz_sc01081.1.g00070.1.sm.mkhc, Zpz_sc07213.1.g00010.1.am.mk, Zpz_sc00760.1.g00220.1.am.mk,
Zpz_sc00309.1.g00140.1.sm.mkhc, Zpz_sc01392.1.g00050.1.am.mk, Zpz_sc00042.1.g00160.1.am.mk, Zpz_sc04064.1.g00010.1.am.mk, Zpz_sc00472.1.g00430.1.sm.mk, Zpz_sc02442.1.g00040.1.am.mkhc, Zpz_sc00047.1.g00300.1.am.mk, Zpz_sc01178.1.g00120.1.sm.mkhc, Zpz_sc01826.1.g00070.1.am.mk, Zpz_sc00150.1.g00320.1.sm.mk, Zpz_sc01360.1.g00190.1.sm.mkhc, Zpz_sc06393.1.g00010.1.sm.mk, Zpz_sc07045.1.g00010.1.am.mk, Zpz_sc00722.1.g00050.1.sm.mkhc, Zpz_sc00166.1.g00180.1.am.mk, Zpz_sc01171.1.g00160.1.am.mk, Zpz_sc01115.1.g00120.1.am.mk, Zpz_sc01559.1.g00220.1.am.mk, Zpz_sc01450.1.g00070.1.am.mk, Zpz_sc02991.1.g00010.1.sm.mk, Zpz_sc07859.1.g00010.1.am.mk, Zpz_sc00241.1.g00260.1.sm.mk, Zpz_sc00417.1.g00200.1.sm.mkhc, Zpz_sc04422.1.g00030.1.am.mk, Zpz_sc00275.1.g00250.1.sm.mk,
Zpz_sc01416.1.g00170.1.am.mk, Zpz_sc00139.1.g00090.1.am.mk, Zpz_sc00767.1.g00050.1.sm.mkhc, Zpz_sc00091.1.g00050.1.sm.mkhc, Zpz_sc00621.1.g00220.1.am.mk, Zpz_sc04516.1.g00040.1.am.mk, Zpz_sc00444.1.g00130.1.sm.mk, Zpz_sc00365.1.g00310.1.sm.mkhc, Zpz_sc02382.1.g00030.1.sm.mkhc, Zpz_sc00144.1.g00040.1.sm.mkhc, Zpz_sc02421.1.g00140.1.sm.mkhc, Zpz_sc00010.1.g00470.1.sm.mk, Zpz_sc00004.1.g00720.1.sm.mkhc, Zpz_sc03577.1.g00040.1.sm.mkhc, Zpz_sc02426.1.g00090.1.am.mk, Zpz_sc00042.1.g00350.1.am.mk, Zpz_sc00050.1.g00340.1.am.mk, Zpz_sc05292.1.g00010.1.am.mk, Zpz_sc00364.1.g00110.1.am.mk, Zpz_sc05696.1.g00020.1.am.mkhc, Zpz_sc04766.1.g00020.1.am.mk, Zpz_sc02157.1.g00080.1.am.mk, Zpz_sc03682.1.g00050.1.am.mkhc, Zpz_sc02076.1.g00050.1.am.mk, Zpz_sc01065.1.g00020.1.am.mk,
Zpz_sc02704.1.g00040.1.sm.mk, Zpz_sc01702.1.g00100.1.am.mk, Zpz_sc00001.1.g02210.1.am.mk, Zpz_sc00859.1.g00010.1.am.mk, Zpz_sc02430.1.g00100.1.am.mk, Zpz_sc00514.1.g00060.1.sm.mk, Zpz_sc03269.1.g00030.1.am.mk, Zpz_sc00156.1.g00230.1.sm.mkhc, Zpz_sc00584.1.g00260.1.am.mk, Zpz_sc01277.1.g00170.1.am.mkhc, Zpz_sc03533.1.g00050.1.sm.mkhc, Zpz_sc02245.1.g00020.1.sm.mk, Zpz_sc00088.1.g00150.1.am.mk, Zpz_sc02771.1.g00010.1.sm.mkhc, Zpz_sc00057.1.g00440.1.sm.mkhc, Zpz_sc00782.1.g00050.1.sm.mk, Zpz_sc00218.1.g00080.1.am.mk, Zpz_sc03573.1.g00070.1.sm.mkhc, Zpz_sc01166.1.g00030.1.am.mk, Zpz_sc01763.1.g00100.1.am.mk, Zpz_sc00722.1.g00170.1.sm.mk, Zpz_sc05040.1.g00030.1.sm.mk, Zpz_sc03374.1.g00030.1.am.mk, Zpz_sc00557.1.g00210.1.am.mk, Zpz_sc00740.1.g00230.1.am.mk,
Zpz_sc01560.1.g00100.1.am.mk, Zpz_sc00237.1.g00050.1.sm.mk, Zpz_sc00887.1.g00230.1.am.mk, Zpz_sc00933.1.g00140.1.am.mk, Zpz_sc00180.1.g00360.1.am.mk, Zpz_sc00871.1.g00140.1.am.mk, Zpz_sc00796.1.g00010.1.am.mk, Zpz_sc04430.1.g00020.1.am.mk, Zpz_sc00322.1.g00470.1.am.mk, Zpz_sc05353.1.g00010.1.am.mk, Zpz_sc00092.1.g00020.1.am.mk, Zpz_sc04723.1.g00010.1.am.mk, Zpz_sc02843.1.g00070.1.sm.mk, Zpz_sc02874.1.g00090.1.sm.mk, Zpz_sc00047.1.g00570.1.am.mk, Zpz_sc00779.1.g00040.1.am.mk, Zpz_sc01525.1.g00090.1.am.mk, Zpz_sc00111.1.g00140.1.sm.mkhc, Zpz_sc00029.1.g00270.1.sm.mkhc, Zpz_sc03505.1.g00050.1.sm.mkhc, Zpz_sc01500.1.g00100.1.am.mk, Zpz_sc00539.1.g00200.1.am.mk, Zpz_sc02250.1.g00020.1.es.mkhc, Zpz_sc03066.1.g00060.1.sm.mkhc, Zpz_sc00039.1.g00030.1.am.mk,
Zpz_sc01516.1.g00200.1.sm.mkhc, Zpz_sc01657.1.g00140.1.am.mkhc, Zpz_sc04383.1.g00030.1.am.mk, Zpz_sc07932.1.g00010.1.am.mk, Zpz_sc00031.1.g00240.1.am.mkhc, Zpz_sc00576.1.g00030.1.sm.mkhc, Zpz_sc00484.1.g00220.1.am.mk, Zpz_sc03949.1.g00050.1.am.mk, Zpz_sc01199.1.g00060.1.sm.mkhc, Zpz_sc02972.1.g00040.1.am.mk, Zpz_sc02241.1.g00040.1.sm.mk, Zpz_sc00021.1.g00240.1.sm.mk, Zpz_sc01816.1.g00050.1.am.mk, Zpz_sc00120.1.g00290.1.sm.mk, Zpz_sc01783.1.g00060.1.am.mk, Zpz_sc00471.1.g00140.1.am.mk, Zpz_sc00203.1.g00070.1.am.mk, Zpz_sc00535.1.g00270.1.sm.mk, Zpz_sc00953.1.g00070.1.am.mk, Zpz_sc05163.1.g00020.1.am.mkhc, Zpz_sc00567.1.g00030.1.sm.mk, Zpz_sc06120.1.g00020.1.sm.mk, Zpz_sc00630.1.g00070.1.am.mk, Zpz_sc01840.1.g00050.1.sm.mk, Zpz_sc01191.1.g00020.1.am.mk,
Zpz_sc02067.1.g00070.1.am.mk, Zpz_sc03207.1.g00050.1.am.mk, Zpz_sc00497.1.g00070.1.sm.mk, Zpz_sc00332.1.g00110.1.am.mk, Zpz_sc03595.1.g00010.1.am.mk, Zpz_sc01185.1.g00070.1.sm.mkhc, Zpz_sc00055.1.g00520.1.sm.mkhc, Zpz_sc00087.1.g00320.1.am.mk, Zpz_sc01825.1.g00050.1.sm.mk, Zpz_sc03930.1.g00020.1.am.mk, Zpz_sc00307.1.g00230.1.am.mk, Zpz_sc02777.1.g00060.1.sm.mkhc, Zpz_sc02004.1.g00040.1.am.mk, Zpz_sc04096.1.g00010.1.sm.mk, Zpz_sc00090.1.g00470.1.sm.mkhc, Zpz_sc02445.1.g00060.1.sm.mk, Zpz_sc03768.1.g00020.1.am.mk, Zpz_sc00302.1.g00150.1.am.mk, Zpz_sc01963.1.g00120.1.sm.mk, Zpz_sc00213.1.g00210.1.sm.mk, Zpz_sc00328.1.g00170.1.am.mk, Zpz_sc00061.1.g00180.1.sm.mk, Zpz_sc00990.1.g00090.1.sm.mk, Zpz_sc00014.1.g00010.1.sm.mk, Zpz_sc00438.1.g00180.1.am.mk,
Zpz_sc00176.1.g00150.1.sm.mk, Zpz_sc01215.1.g00080.1.am.mk, Zpz_sc00577.1.g00080.1.sm.mk, Zpz_sc00110.1.g00410.1.am.mk, Zpz_sc01149.1.g00080.1.sm.mk, Zpz_sc00577.1.g00100.1.am.mk, Zpz_sc00002.1.g00400.1.sm.mkhc, Zpz_sc00185.1.g00130.1.am.mk, Zpz_sc01781.1.g00040.1.am.mk, Zpz_sc02210.1.g00030.1.sm.mkhc, Zpz_sc00923.1.g00250.1.am.mk, Zpz_sc00606.1.g00120.1.am.mk, Zpz_sc00013.1.g00820.1.am.mk, Zpz_sc00879.1.g00150.1.am.mk, Zpz_sc00349.1.g00070.1.am.mk, Zpz_sc04330.1.g00020.1.am.mk, Zpz_sc00820.1.g00040.1.sm.mkhc, Zpz_sc03702.1.g00040.1.sm.mkhc, Zpz_sc01163.1.g00060.1.am.mkhc, Zpz_sc00732.1.g00170.1.am.mk, Zpz_sc01157.1.g00020.1.am.mk, Zpz_sc01372.1.g00130.1.am.mk, Zpz_sc03802.1.g00030.1.am.mk, Zpz_sc01340.1.g00080.1.am.mk, Zpz_sc00244.1.g00050.1.am.mk,
Zpz_sc01351.1.g00020.1.am.mk, Zpz_sc02156.1.g00120.1.sm.mkhc, Zpz_sc00836.1.g00090.1.am.mkhc, Zpz_sc00171.1.g00600.1.sm.mkhc, Zpz_sc00483.1.g00180.1.am.mk, Zpz_sc00716.1.g00020.1.sm.mkhc, Zpz_sc00077.1.g00580.1.am.mkhc, Zpz_sc06464.1.g00010.1.am.mk, Zpz_sc02649.1.g00030.1.sm.mkhc, Zpz_sc00821.1.g00030.1.sm.mk, Zpz_sc00051.1.g00030.1.am.mkhc, Zpz_sc02595.1.g00120.1.am.mk, Zpz_sc00234.1.g00290.1.am.mk, Zpz_sc00130.1.g00200.1.sm.mk, Zpz_sc03214.1.g00010.1.am.mkhc, Zpz_sc04658.1.g00010.1.sm.mk, Zpz_sc02107.1.g00010.1.am.mk, Zpz_sc02988.1.g00070.1.am.mk, Zpz_sc01373.1.g00060.1.am.mk, Zpz_sc01982.1.g00060.1.am.mk, Zpz_sc01378.1.g00030.1.am.mk, Zpz_sc00856.1.g00130.1.sm.mkhc, Zpz_sc02470.1.g00020.1.sm.mkhc, Zpz_sc00007.1.g00250.1.sm.mkhc, Zpz_sc00017.1.g01540.1.sm.mk

Regulon: Zpz_sc00110.1.g00170.1.am.mk targets
